Organism: Magnolia biondii
Source: MapMan bin assignment (PLAZA 5.0)

Genes assigned to this bin (1):
- MBI01_g10303_MAGBIO

MapMan bin: RNA processing > RNA modification > N6-threonylcarbamoylation > KEOPS/EKC threonylcarbamoyl-AMP synthase complex > component KAE1
Identifier: 16.5.2.2.1
Parent bin: RNA processing > RNA modification > N6-threonylcarbamoylation > KEOPS/EKC threonylcarbamoyl-AMP synthase complex
